Protein sumoylation in Ceraceosorus bombacis

Class: Protein modification. Proteins placed by automatic annotation (unreviewed entries).

Other members. Genes: A0A0N7LAA7, A0A0P1B9F2, A0A0P1BAG6
